Organism: Dehalobacter CF, genome GCF_000305815.1 (Clostridia); 2 of 5 orthologous groups of one pathway present.

- GcvH, Glycine cleavage system protein H (lipoate-binding) (COG0509): DCF50_RS01100 (WP_015042230.1, 291 aa)
- Lpd, Dihydrolipoyl dehydrogenase (COG1249; EC 1.8.1.4): DCF50_RS01085 (WP_242824937.1, 463 aa)
  N(6)-[(R)-dihydrolipoyl]-L-lysyl-[protein] + NAD(+) = N(6)-[(R)-lipoyl]-L-lysyl-[protein] + NADH + H(+)
Not found in this genome: GcvP1 (COG0403), GcvP2 (COG1003), GcvT (COG0404)

Pathway or system: Glycine cleavage.
